Organism: Bos taurus

Receptors in cell-cell communication lists:
1. BDKRB2: listed by ConnectomeDB2025; inferred from the human pair; PMID 10748135

Ligand: ACE
Protein name: Angiotensin-converting enzyme